Organism: Saccharum spontaneum
Source: WildsugarcaneCyc enzyme list, placed on PMN pathways by enzyme name (computationally predicted pathway/genome database)

Reactions in order:
1. formaldehyde + glutathione => S-(hydroxymethyl)glutathione (EC 4.4.1.22; spontaneous)
2. S-(hydroxymethyl)glutathione + NAD(P)+ => S-formylglutathione + NAD(P)H + H+ (EC 1.1.1.284)
   enzyme: S-(hydroxymethyl)glutathione dehydrogenase, encoded by SSPON.04G0000870-3C, SSPON.04G0000870-1A, SSPON.04G0015510-1A, SSPON.04G0000870-2B, SSPON.04G0000870-1P, SSPON.04G0030740-1C
3. S-formylglutathione + H2O => H+ + formate + glutathione (EC 3.1.2.12)
   enzyme: S-formylglutathione hydrolase, encoded by SSPON.03G0026970-1B, SSPON.03G0026970-2C, SSPON.03G0026970-3D

Genes (9): SSPON.04G0000870-3C, SSPON.04G0000870-1A, SSPON.04G0015510-1A, SSPON.04G0000870-2B, SSPON.04G0000870-1P, SSPON.04G0030740-1C, SSPON.03G0026970-1B, SSPON.03G0026970-2C, SSPON.03G0026970-3D

Pathway name: formaldehyde oxidation II (glutathione-dependent)

Identifier: PWY-1801
Synonyms: formaldehyde oxidation II (GSH-dependent)
Pathway class: Formaldehyde Oxidation
Evidence in the reference record: experimental

Summary (from the reference record of this pathway):
This pathway is required for the detoxification of formaldehyde and occurs in both bacteria and eukaryotes. Two enzymes involved in this pathway have been characterized in Arabidopsis thaliana: S-formylglutathione hydrolase [PMID 11888210] and glutathione-dependent formaldehyde dehydrogenase [PMID 8944774, 17087482].
